MapMan bin: Cell wall organisation > cellulose > cellulose synthase complex (CSC)
Species: Malus domestica
Database: MapMan bin assignment (PLAZA 5.0)
Identifier: 21.1.1
Parent bin: Cell wall organisation > cellulose
Child terms with annotated genes: Cell wall organisation > cellulose > cellulose synthase complex (CSC) > CSC components (20); Cell wall organisation > cellulose > cellulose synthase complex (CSC) > CSC assembly (3); Cell wall organisation > cellulose > cellulose synthase complex (CSC) > CSC trafficking (6); Cell wall organisation > cellulose > cellulose synthase complex (CSC) > microtubule-dependent CSC insertion (17); Cell wall organisation > cellulose > cellulose synthase complex (CSC) > secondary cell wall CSC (2)

Cell wall organisation > cellulose > cellulose synthase complex (CSC) > CSC components (20):
- MD00G1061000
- MD00G1061100
- MD00G1146900
- MD02G1005600
- MD02G1311600
- MD04G1170800
- MD05G1029400
- MD05G1189500
- MD05G1189700
- MD05G1296600
- MD07G1011100
- MD08G1147200
- MD08G1250900
- MD10G1029800
- MD10G1276500
- MD15G1123200
- MD15G1150200
- MD15G1150300
- MD15G1340200
- MD15G1445800

Cell wall organisation > cellulose > cellulose synthase complex (CSC) > CSC assembly (3):
MD12G1073600, MD07G1018300, MD14G1071900

Cell wall organisation > cellulose > cellulose synthase complex (CSC) > CSC trafficking (6):
- MD02G1278500
- MD07G1046600
- MD09G1163300
- MD09G1163400
- MD17G1164200
- MD17G1164300

Cell wall organisation > cellulose > cellulose synthase complex (CSC) > microtubule-dependent CSC insertion (17):
MD00G1028700, MD01G1024000, MD01G1083900, MD02G1173700, MD02G1176500, MD06G1112100, MD06G1174800, MD07G1152700, MD08G1095500, MD08G1098400, MD09G1033100, MD14G1133500, MD15G1077800, MD15G1080900, MD15G1329300, MD15G1345100, MD17G1034400

Cell wall organisation > cellulose > cellulose synthase complex (CSC) > secondary cell wall CSC (2):
- MD05G1014900
- MD10G1014900
